Organism: Paucilactobacillus vaccinostercus DSM 20634. Proteins placed by automatic annotation (unreviewed entries).

Sub-pathway: malonyl-CoA from acetyl-CoA
Step 1 of 1: acetyl-CoA carboxytransferase (EC 2.1.3.15). Genes: FC26_GL000498 (A0A0R2A1I0), FC26_GL001277 (A0A0R2AC77), accD (FC26_GL001278, A0A0R2AG84)
  N(6)-carboxybiotinyl-L-lysyl-[protein] + acetyl-CoA = N(6)-biotinyl-L-lysyl-[protein] + malonyl-CoA [RHEA:54728]

Pathway: malonyl-CoA biosynthesis (lipid metabolism) in Paucilactobacillus vaccinostercus DSM 20634.
